Glycine biosynthesis in Marine Group I thaumarchaeote

Class: Amino-acid biosynthesis. Proteins placed by automatic annotation (unreviewed entries).

Other members. Genes: glyA (HX834_03475, A0A7K4MZA4)
